L-glutamate biosynthesis via GLT pathway in Aspergillus coremiiformis

Class: Amino-acid biosynthesis. Proteins placed by automatic annotation (unreviewed entries).

Sub-pathway: L-glutamate from 2-oxoglutarate and L-glutamine (NAD(+) route)
Step 1 of 1: glutamate synthase (NADH) (EC 1.4.1.14). Genes: BDV28DRAFT_33102 (A0A5N6YZA4)
  2 L-glutamate + NAD(+) = L-glutamine + 2-oxoglutarate + NADH + H(+) [RHEA:13753]
